Pathway: Mycolic acid biosynthesis - Emticicia sp. 21SJ11W-3
KEGG pathway emz00074
Organism: Emticicia sp. 21SJ11W-3 (Prokaryotes > Bacteria > Bacteroidota > Emticicia)
Genes are placed on KEGG's reference pathway by orthology. The organism may not use every step.
Class: Metabolism > Lipid metabolism

Mycolic acids are alpha-alkyl, beta-hydroxy long-chain fatty acids, which are essential components of the cell walls of mycobacteria and related bacteria such as Nocardia and Rhodococcus. The structures of mycolic acids are composed of a meromycolic chain and an alpha-branch. Functional groups and carbon chain lengths vary depending on the genus, species and strain levels of bacteria. Corynebacteria also synthesize mycolic acids, called corynomycolic acids, which are shorter and less modified than mycobacterial mycolic acids. In mycobacteria, the biosynthetic pathway starts with de novo synthesis and elongation of fatty acids by FAS I and FAS II, respectively. FAS II products undergo further elongation, desaturation and modification to produce meromycolic acids, while carboxylation of very-long-chain acyl-CoA further elongated by FAS I yields carboxyacyl-CoA (alpha-branch). Mycolic beta-ketoester formed by condensation of the activated meromycolic chain and the carboxylated acyl chain, upon reduction, leads to the mature mycolate, TMM (trehalose monomycolate). Mycolyltransferase (Ag85) then catalyzes the transfer of a mycolate from TMM to the cell wall arabinogalactan and to other TMMs to form mAGP and TDM (trehalose dimycolate), respectively.

Reactions
Malonyl-CoA + Acyl-carrier protein => Malonyl-[acyl-carrier protein]. Malonyl-CoA + Acyl-carrier protein <=> CoA + Malonyl-[acyl-carrier protein] (R01626, EC 2.3.1.39). Catalysed by [acyl-carrier-protein] S-malonyltransferase: fabD (MB380_21050).

Other genes on the map
MB380_00285: acyl carrier protein [K02078]
MB380_21060: acyl-ACP desaturase [K03921; EC 1.14.19.2, 1.14.19.11, 1.14.19.26]
